Organism: Daucus carota
Source: MapMan bin assignment (PLAZA 5.0)

Genes assigned to this bin (2):
- DCAR_001890
- DCAR_012298

MapMan bin: Amino acid metabolism > degradation > cysteine > cysteine desulfhydrase
Identifier: 4.2.6.3
Parent bin: Amino acid metabolism > degradation > cysteine
